L-proline biosynthesis in Acidianus brierleyi

Class: Amino-acid biosynthesis. Proteins placed by automatic annotation (unreviewed entries).

Sub-pathway: L-proline from L-glutamate 5-semialdehyde
Step 1 of 1: pyrroline-5-carboxylate reductase (EC 1.5.1.2). Genes: proC (DFR85_12175, A0A2U9IGT2)
  L-proline + NADP(+) = (S)-1-pyrroline-5-carboxylate + NADPH + 2 H(+) [RHEA:14109]
  L-proline + NAD(+) = (S)-1-pyrroline-5-carboxylate + NADH + 2 H(+) [RHEA:14105]
